Nitrogen metabolism in Mucilaginibacter gossypiicola Gh 48
Subsystem of EMBL GEMs Mucilaginibacter gossypiicola Gh 48, a genome-scale metabolic model of Mucilaginibacter gossypiicola Gh 48. It holds 13 reactions and 8 genes.
The model file names no subsystems; reactions are grouped by the subsystem or pathway that their identifiers have in BiGG, VMH, KEGG or MetaCyc, so a group may be only a fragment of its pathway.

1. Agmatine deaminase (AGMDA), EC 3.5.3.12
   Agmatine + H2O -> H+ + Ammonium + N-Carbamoylputrescine  (cytosol)
   Genes: WP_091218039.1

2. N-carbamoylputrescine amidohydrolase (CBPAH)
   2 H+ + 2 H2O + N-Carbamoylputrescine -> Bicarbonate + Ammonium + Putrescine  (cytosol)
   Genes: WP_091218034.1

3. Cyanate aminohydrolase (CYNTAH), EC 4.2.1.104
   Cyanate + 3 H+ + Bicarbonate -> 2 CO2 + Ammonium  (cytosol)
   Genes: WP_091211104.1

4. Allantoinase (ALLTN), EC 3.5.2.5
   Allantoin + H2O -> Allantoate + H+  (cytosol)
   Genes: WP_091208795.1

5. GLYCL 2 (GLYCL_2), EC 2.1.2.10
   CO2 + 5,10-Methylenetetrahydrofolate + NADH + Ammonium -> Glycine + NAD+ + 5,6,7,8-Tetrahydrofolate  (cytosol)
   Genes: WP_091210094.1

6. Carboxylic acid dissociation (H2CO3D)
   CO2 + H2O <-> Carbonic acid  (cytosol)
   Genes: WP_091216167.1

7. Nitrate reductase (Menaquinol-8) (periplasm) (NO3R2bpp), EC 1.7.99.4
   Menaquinol 8 [cytosol] + Nitrate [periplasm] -> Menaquinone 8 [cytosol] + H2O [periplasm] + Nitrite [periplasm]

8. Nitrite Reductase (Ubiquinole-8, periplasm) (NTRIR3pp)
   3 Ubiquinol-8 [cytosol] + 2 H+ [periplasm] + Nitrite [periplasm] -> 3 Ubiquinone-8 [cytosol] + 2 H2O [periplasm] + Ammonium [periplasm]

9. Nitrite Reductase (Menaquinole-8, periplasm) (NTRIR4pp)
   3 Menaquinol 8 [cytosol] + 2 H+ [periplasm] + Nitrite [periplasm] -> 3 Menaquinone 8 [cytosol] + 2 H2O [periplasm] + Ammonium [periplasm]

10. Nitric oxide dioxygenase (NODOx), EC 1.14.12.17
   NADH + 2 Nitric oxide + 2 O2 -> H+ + NAD+ + 2 Nitrate  (cytosol)
   Genes: WP_091211108.1

11. Ferredoxin-nitrate reductase (NAR_syn), EC 1.7.7.2
   2 H+ + Nitrate + 2 Reduced ferredoxin -> H2O + Nitrite + 2 Oxidized ferredoxin  (cytosol)
   Genes: WP_091206467.1

12. Nitric oxide dioxygenase (NODOy), EC 1.14.12.17
   NADPH + 2 Nitric oxide + 2 O2 -> H+ + NADP+ + 2 Nitrate  (cytosol)
   Genes: WP_091211108.1

13. Ureidoglycolate hydrolase (UGLYCH), EC 3.5.3.19
   2 H+ + H2O + (-)-Ureidoglycolate -> CO2 + Glyoxylate + 2 Ammonium  (cytosol)